Beta-alanine biosynthesis in Medicago truncatula

Class: Amino-acid biosynthesis. Proteins placed by automatic annotation (unreviewed entries).

Other members. Genes: B7FIG5, MTR_6g071210 (G7KQB6), I3SWL8
